Pentose phosphate pathway in Massilia psychrophila

Class: Carbohydrate degradation. Proteins placed by automatic annotation (unreviewed entries).

Sub-pathway: D-ribose 5-phosphate from D-ribulose 5-phosphate (non-oxidative stage)
Step 1 of 1: ribose-5-phosphate isomerase (EC 5.3.1.6). Genes: rpiA (CR103_14405, A0A2G8T0B0)
  aldehydo-D-ribose 5-phosphate = D-ribulose 5-phosphate [RHEA:14657]

Sub-pathway: D-glyceraldehyde 3-phosphate and beta-D-fructose 6-phosphate from D-ribose 5-phosphate and D-xylulose 5-phosphate (non-oxidative stage)
Step 2 of 3: transaldolase (EC 2.2.1.2). Genes: tal (CR103_14280, A0A2G8SZ86)
  D-sedoheptulose 7-phosphate + D-glyceraldehyde 3-phosphate = D-erythrose 4-phosphate + beta-D-fructose 6-phosphate [RHEA:17053]

Sub-pathway: D-ribulose 5-phosphate from D-glucose 6-phosphate (oxidative stage)
Step 1 of 3: glucose-6-phosphate dehydrogenase (NADP(+)) (EC 1.1.1.49); glucose-6-phosphate dehydrogenase [NAD(P)(+)] (EC 1.1.1.363). Genes: zwf (CR103_14305, A0A2G8SZE7)
  D-glucose 6-phosphate + NADP(+) = 6-phospho-D-glucono-1,5-lactone + NADPH + H(+) [RHEA:15841]
